Polypeptide chain elongation in Polyporus arcularius HHB13444

Class: Protein biosynthesis. Proteins placed by automatic annotation (unreviewed entries).

Member. Genes: K466DRAFT_524739 (A0A5C3PB04)
  ATP + H2O = ADP + phosphate + H(+) [RHEA:13065]
